Organism: Aurantiacibacter atlanticus. Proteins placed by automatic annotation (unreviewed entries).

Other members. Genes: acpP (CP97_08795, A0A0H4VGW4)

Pathway: KDO(2)-lipid A biosynthesis (glycolipid biosynthesis) in Aurantiacibacter atlanticus.
